A KEGG organism pathway
Organism: Collimonas arenae (Prokaryotes > Bacteria > Betaproteobacteria > Collimonas)
The steps and any description are KEGG's general ones. This genome's genes are matched to them by orthology.

Reactions:
  UDP-N-acetyl-alpha-D-glucosamine => UDP-N-acetyl-3-(1-carboxyvinyl)-D-glucosamine. Phosphoenolpyruvate + UDP-N-acetyl-alpha-D-glucosamine <=> UDP-N-acetyl-3-(1-carboxyvinyl)-D-glucosamine + Orthophosphate (R00660, EC 2.5.1.7). Catalysed by UDP-N-acetylglucosamine 1-carboxyvinyltransferase: LT85_0570.
  UDP-N-acetyl-3-(1-carboxyvinyl)-D-glucosamine => UDP-N-acetylmuramate. UDP-N-acetylmuramate + NAD+ <=> UDP-N-acetyl-3-(1-carboxyvinyl)-D-glucosamine + NADH + H+ (R03191, EC 1.3.1.98). Catalysed by UDP-N-acetylmuramate dehydrogenase: LT85_1266.
  UDP-N-acetylmuramate => UDP-N-acetylmuramoyl-L-alanine. ATP + UDP-N-acetylmuramate + L-Alanine <=> ADP + Orthophosphate + UDP-N-acetylmuramoyl-L-alanine (R03193, EC 6.3.2.8). Catalysed by UDP-N-acetylmuramate--alanine ligase: LT85_4491.
  UDP-N-acetylmuramoyl-L-alanine => UDP-N-acetylmuramoyl-L-alanyl-D-glutamate. ATP + UDP-N-acetylmuramoyl-L-alanine + D-Glutamate <=> ADP + Orthophosphate + UDP-N-acetylmuramoyl-L-alanyl-D-glutamate (R02783, EC 6.3.2.9). Catalysed by UDP-N-acetylmuramoylalanine--D-glutamate ligase: LT85_4494.
  UDP-N-acetylmuramoyl-L-alanyl-gamma-D-glutamyl-L-lysine + D-Alanyl-D-alanine => UDPMurNAc(oyl-L-Ala-D-gamma-Glu-L-Lys-D-Ala-D-Ala). ATP + UDP-N-acetylmuramoyl-L-alanyl-gamma-D-glutamyl-L-lysine + D-Alanyl-D-alanine <=> ADP + Orthophosphate + UDPMurNAc(oyl-L-Ala-D-gamma-Glu-L-Lys-D-Ala-D-Ala) (R04573, EC 6.3.2.10). Catalysed by UDP-N-acetylmuramoyl-tripeptide--D-alanyl-D-alanine ligase: LT85_4496.
  UDPMurNAc(oyl-L-Ala-D-gamma-Glu-L-Lys-D-Ala-D-Ala) + di-trans,poly-cis-Undecaprenyl phosphate => MurAc(oyl-L-Ala-D-gamma-Glu-L-Lys-D-Ala-D-Ala)-diphospho-undecaprenol. UDPMurNAc(oyl-L-Ala-D-gamma-Glu-L-Lys-D-Ala-D-Ala) + di-trans,poly-cis-Undecaprenyl phosphate <=> UMP + MurAc(oyl-L-Ala-D-gamma-Glu-L-Lys-D-Ala-D-Ala)-diphospho-undecaprenol (R05629, EC 2.7.8.13). Catalysed by phospho-N-acetylmuramoyl-pentapeptide-transferase: LT85_4495.
  MurAc(oyl-L-Ala-D-gamma-Glu-L-Lys-D-Ala-D-Ala)-diphospho-undecaprenol => Undecaprenyl-diphospho-N-acetylmuramoyl-(N-acetylglucosamine)-L-alanyl-gamma-D-glutamyl-L-lysyl-D-alanyl-D-alanine. MurAc(oyl-L-Ala-D-gamma-Glu-L-Lys-D-Ala-D-Ala)-diphospho-undecaprenol + UDP-N-acetyl-alpha-D-glucosamine <=> Undecaprenyl-diphospho-N-acetylmuramoyl-(N-acetylglucosamine)-L-alanyl-gamma-D-glutamyl-L-lysyl-D-alanyl-D-alanine + UDP (R05662, EC 2.4.1.227). Catalysed by UDP-N-acetylglucosamine--N-acetylmuramyl-(pentapeptide) pyrophosphoryl-undecaprenol N-acetylglucosamine transferase: LT85_4492.
  UDP-N-acetylmuramoyl-L-alanyl-D-glutamate => UDP-N-acetylmuramoyl-L-alanyl-gamma-D-glutamyl-meso-2,6-diaminopimelate. ATP + UDP-N-acetylmuramoyl-L-alanyl-D-glutamate + meso-2,6-Diaminoheptanedioate <=> ADP + Orthophosphate + UDP-N-acetylmuramoyl-L-alanyl-gamma-D-glutamyl-meso-2,6-diaminopimelate (R02788, EC 6.3.2.13). Catalysed by UDP-N-acetylmuramoyl-L-alanyl-D-glutamate--2,6-diaminopimelate ligase: LT85_4497.
  UDP-N-acetylmuramoyl-L-alanyl-gamma-D-glutamyl-meso-2,6-diaminopimelate + D-Alanyl-D-alanine => UDP-N-acetylmuramoyl-L-alanyl-D-glutamyl-6-carboxy-L-lysyl-D-alanyl-D-alanine. ATP + UDP-N-acetylmuramoyl-L-alanyl-gamma-D-glutamyl-meso-2,6-diaminopimelate + D-Alanyl-D-alanine <=> ADP + Orthophosphate + UDP-N-acetylmuramoyl-L-alanyl-D-glutamyl-6-carboxy-L-lysyl-D-alanyl-D-alanine (R04617, EC 6.3.2.10). Catalysed by UDP-N-acetylmuramoyl-tripeptide--D-alanyl-D-alanine ligase: LT85_4496.
  UDP-N-acetylmuramoyl-L-alanyl-D-glutamyl-6-carboxy-L-lysyl-D-alanyl-D-alanine + di-trans,poly-cis-Undecaprenyl phosphate => Undecaprenyl-diphospho-N-acetylmuramoyl-L-alanyl-D-glutamyl-meso-2,6-diaminopimeloyl-D-alanyl-D-alanine. UDP-N-acetylmuramoyl-L-alanyl-D-glutamyl-6-carboxy-L-lysyl-D-alanyl-D-alanine + di-trans,poly-cis-Undecaprenyl phosphate <=> UMP + Undecaprenyl-diphospho-N-acetylmuramoyl-L-alanyl-D-glutamyl-meso-2,6-diaminopimeloyl-D-alanyl-D-alanine (R05630, EC 2.7.8.13). Catalysed by phospho-N-acetylmuramoyl-pentapeptide-transferase: LT85_4495.
  Undecaprenyl-diphospho-N-acetylmuramoyl-L-alanyl-D-glutamyl-meso-2,6-diaminopimeloyl-D-alanyl-D-alanine => Undecaprenyl-diphospho-N-acetylmuramoyl-(N-acetylglucosamine)-L-alanyl-D-glutamyl-meso-2,6-diaminopimeloyl-D-alanyl-D-alanine. Undecaprenyl-diphospho-N-acetylmuramoyl-L-alanyl-D-glutamyl-meso-2,6-diaminopimeloyl-D-alanyl-D-alanine + UDP-N-acetyl-alpha-D-glucosamine <=> Undecaprenyl-diphospho-N-acetylmuramoyl-(N-acetylglucosamine)-L-alanyl-D-glutamyl-meso-2,6-diaminopimeloyl-D-alanyl-D-alanine + UDP (R05032, EC 2.4.1.227). Catalysed by UDP-N-acetylglucosamine--N-acetylmuramyl-(pentapeptide) pyrophosphoryl-undecaprenol N-acetylglucosamine transferase: LT85_4492.
  UDP-N-acetyl-3-(1-carboxyvinyl)-D-glucosamine => UDP-N-acetylmuramate. UDP-N-acetylmuramate + NADP+ <=> UDP-N-acetyl-3-(1-carboxyvinyl)-D-glucosamine + NADPH + H+ (R03192, EC 1.3.1.98). Catalysed by UDP-N-acetylmuramate dehydrogenase: LT85_1266.
  D-Alanine <=> D-Alanyl-D-alanine. ATP + 2 D-Alanine <=> ADP + Orthophosphate + D-Alanyl-D-alanine (R01150, EC 6.3.2.4). Catalysed by D-alanine-D-alanine ligase: LT85_4490.
  trans,trans-Farnesyl diphosphate => di-trans,poly-cis-Undecaprenyl diphosphate. trans,trans-Farnesyl diphosphate + 8 Isopentenyl diphosphate <=> di-trans,poly-cis-Undecaprenyl diphosphate + 8 Diphosphate (R06447, EC 2.5.1.31). Catalysed by undecaprenyl diphosphate synthase: LT85_3426.
  di-trans,poly-cis-Undecaprenyl diphosphate => di-trans,poly-cis-Undecaprenyl phosphate. di-trans,poly-cis-Undecaprenyl diphosphate + H2O <=> di-trans,poly-cis-Undecaprenyl phosphate + Orthophosphate (R05627, EC 3.6.1.27). Catalysed by undecaprenyl-diphosphatase: LT85_0934, LT85_0935; undecaprenyl-diphosphatase: LT85_3613.

Other genes on the map:
  LT85_0444: Multimodular transpeptidase-transglycosylase [K05366; EC 2.4.99.28, 3.4.16.4]
  LT85_0547: Multimodular transpeptidase-transglycosylase [K05366; EC 2.4.99.28, 3.4.16.4]
  LT85_0869: Monofunctional biosynthetic peptidoglycan transglycosylase [K03814; EC 2.4.99.28]
  LT85_1817: Multimodular transpeptidase-transglycosylase [K05366; EC 2.4.99.28, 3.4.16.4]
  LT85_2962: Multimodular transpeptidase-transglycosylase [K05367; EC 2.4.99.28]
  LT85_4242: D-alanyl-D-alanine carboxypeptidase [K07259; EC 3.4.16.4, 3.4.21.-]
  ftsW (LT85_4493): Cell division protein FtsW [K03588; EC 2.4.99.28]
  ftsI (LT85_4498): Cell division protein FtsI [Peptidoglycan synthetase] [K03587; EC 3.4.16.4]
  rodA (LT85_4683): Rod shape-determining protein RodA [K05837; EC 2.4.99.28]
  LT85_4684: Penicillin-binding protein 2 (PBP-2) [K05515; EC 3.4.16.4]
  LT85_4798: D-alanyl-D-alanine carboxypeptidase [K07258; EC 3.4.16.4]

Compounds on the reference map, across all species:
UDP-N-acetyl-alpha-D-glucosamine; D-Alanine; trans,trans-Farnesyl diphosphate; UDP-N-acetylmuramoyl-L-alanyl-D-glutamate; D-Alanyl-D-alanine; UDP-N-acetylmuramate; UDP-N-acetylmuramoyl-L-alanine; di-trans,poly-cis-Undecaprenyl diphosphate; UDP-N-acetyl-3-(1-carboxyvinyl)-D-glucosamine; UDPMurNAc(oyl-L-Ala-D-gamma-Glu-L-Lys-D-Ala-D-Ala); MurAc(oyl-L-Ala-D-gamma-Glu-L-Lys-D-Ala-D-Ala)-diphospho-undecaprenol; UDP-N-acetylmuramoyl-L-alanyl-gamma-D-glutamyl-meso-2,6-diaminopimelate; UDP-N-acetylmuramoyl-L-alanyl-D-glutamyl-6-carboxy-L-lysyl-D-alanyl-D-alanine; UDP-N-acetylmuramoyl-L-alanyl-gamma-D-glutamyl-L-lysine; Undecaprenyl-diphospho-N-acetylmuramoyl-(N-acetylglucosamine)-L-alanyl-gamma-D-glutamyl-L-lysyl-D-alanyl-D-alanine; Undecaprenyl-diphospho-N-acetylmuramoyl-(N-acetylglucosamine)-L-alanyl-D-isoglutaminyl-L-lysyl-D-alanyl-D-alanine; Undecaprenyl-diphospho-N-acetylmuramoyl-(N-acetylglucosamine)-L-alanyl-D-isoglutaminyl-L-lysyl-(glycyl)5-D-alanyl-D-alanine; Crosslinked peptidoglycan; Undecaprenyl-diphospho-N-acetylmuramoyl-L-alanyl-D-glutamyl-meso-2,6-diaminopimeloyl-D-alanyl-D-alanine; Undecaprenyl-diphospho-N-acetylmuramoyl-(N-acetylglucosamine)-L-alanyl-D-glutamyl-meso-2,6-diaminopimeloyl-D-alanyl-D-alanine; Undecaprenyl-diphospho-N-acetylmuramoyl-(N-acetylglucosamine)-L-alanyl-D-isoglutaminyl-L-lysyl-(glycyl)-D-alanyl-D-alanine; Undecaprenyl-diphospho-N-acetylmuramoyl-(N-acetylglucosamine)-L-alanyl-D-isoglutaminyl-L-lysyl-(glycyl)3-D-alanyl-D-alanine; Undecaprenyl-diphospho-N-acetylmuramoyl-(N-acetylglucosamine)-L-alanyl-gamma-D-glutamyl-L-lysyl-(L-alanyl-L-alanyl)-D-alanyl-D-alanine; Undecaprenyl-diphospho-N-acetylmuramoyl-(N-acetylglucosamine)-L-alanyl-gamma-D-glutamyl-L-lysyl-(L-alanyl)-D-alanyl-D-alanine; di-trans,poly-cis-Undecaprenyl phosphate; di-trans,poly-cis-Undecaprenol; UDP-N-acetyl-alpha-D-muramoyl-L-alanyl-L-glutamate

The pathway described above: Peptidoglycan biosynthesis - Collimonas arenae
KEGG pathway care00550
Class: Metabolism > Glycan biosynthesis and metabolism

Peptidoglycan is a macromolecule made of long aminosugar strands cross-linked by short peptides. It forms the cell wall in bacteria surrounding the cytoplasmic membrane. The glycan strands are typically comprised of repeating N-acetylglucosamine (GlcNAc) and N-acetylmuramic acid (MurNAc) disaccharides. Each MurNAc is linked to a peptide of three to five amino acid residues. Disaccharide subunits are first assembled on the cytoplasmic side of the bacterial membrane on a polyisoprenoid anchor (lipid I and II). Polymerization of disaccharide subunits by transglycosylases and cross-linking of glycan strands by transpeptidases occur on the other side of the membrane. Bacterial cell wall biosynthesis inhibitors form a major class of antibiotics.

Related pathways:
  D-Amino acid metabolism; Amino sugar and nucleotide sugar metabolism; Terpenoid backbone biosynthesis
